Murein Biosynthesis in Acinetobacter bohemicus ANC 3994
Subsystem of EMBL GEMs Acinetobacter bohemicus ANC 3994, a genome-scale metabolic model of Acinetobacter bohemicus ANC 3994. It holds 11 reactions and 8 genes.
The model file names no subsystems; reactions are grouped by the subsystem or pathway that their identifiers have in BiGG, VMH, KEGG or MetaCyc, so a group may be only a fragment of its pathway.

1. Murein D,D-carboxypeptidase (murein5p3p) (periplasm) (MDDCP5pp), EC 3.4.16.4
   H2O + Two linked disacharide pentapeptide and tripeptide murein units (uncrosslinked, middle of chain) → D-Alanine + Two linked disacharide tetrapeptide and tripeptide murein units (uncrosslinked, middle of chain)  (periplasm)
   Genes: WP_004648438.1 or WP_004651579.1

2. Murein polymerizing transglycosylase (MPTG)
   2 Undecaprenyl-diphospho-N-acetylmuramoyl-(N-acetylglucosamine)-L-ala-D-glu-meso-2,6-diaminopimeloyl-D-ala-D-ala [cytosol] → 2 H+ [cytosol] + 2 Undecaprenyl diphosphate [cytosol] + Two linked disacharide pentapeptide murein units (uncrosslinked, middle of chain) [periplasm]
   Genes: mtgA [WP_004648206_1] or WP_004648572.1 or WP_034697101.1 or (WP_004648572.1 and WP_034697135.1) or (WP_034697101.1 and WP_034697135.1)

3. Murein crosslinking transpeptidase 1A:(A2pm->D-ala) (periplasm) (MCTP1App)
   Two linked disacharide pentapeptide murein units (uncrosslinked, middle of chain) → D-Alanine + Two disacharide linked murein units, pentapeptide crosslinked tetrapeptide (A2pm->D-ala) (middle of chain)  (periplasm)
   Genes: WP_004648572.1 or ftsI [WP_004650610_1] or WP_004651348.1 or WP_034697101.1

4. Murein D,D-carboxypeptidase (murein5px4p) (periplasm) (MDDCP1pp), EC 3.4.16.4
   H2O + Two disacharide linked murein units, pentapeptide crosslinked tetrapeptide (A2pm->D-ala) (middle of chain) → D-Alanine + Two disacharide linked murein units, tetrapeptide corsslinked tetrapeptide (A2pm->D-ala) (middle of chain)  (periplasm)
   Genes: WP_004648438.1 or WP_004651579.1

5. Murein crosslinking transpeptidase 1B:(A2pm->A2pm) (periplasm) (MCTP1Bpp)
   Two linked disacharide pentapeptide murein units (uncrosslinked, middle of chain) → D-Alanyl-D-alanine + Two disacharide linked murein units, pentapeptide corsslinked tripeptide (A2pm->A2pm) (middle of chain)  (periplasm)
   Genes: WP_004648572.1 or WP_034697101.1

6. Murein L,D-carboxypeptidase (murein5px3p) (periplasm) (MLDCP3App), EC 3.4.17.13
   H2O + Two disacharide linked murein units, pentapeptide corsslinked tripeptide (A2pm->A2pm) (middle of chain) → D-Alanyl-D-alanine + Two disacharide linked murein units, tripeptide crosslinked tripeptide (A2pm->A2pm) (middle of chain)  (periplasm)

7. Murein D,D-carboxypeptidase (murein5p5p) (periplasm) (MDDCP3pp), EC 3.4.16.4
   H2O + Two linked disacharide pentapeptide murein units (uncrosslinked, middle of chain) → D-Alanine + Two linked disacharide pentapeptide and tetrapeptide murein units (uncrosslinked, middle of chain)  (periplasm)
   Genes: WP_004648438.1 or WP_004651579.1

8. Murein D,D-carboxypeptidase (murein5p4p) (periplasm) (MDDCP4pp), EC 3.4.16.4
   H2O + Two linked disacharide pentapeptide and tetrapeptide murein units (uncrosslinked, middle of chain) → D-Alanine + Two linked disacharide tetrapeptide murein units (uncrosslinked, middle of chain)  (periplasm)
   Genes: WP_004648438.1 or WP_004651579.1

9. Murein polymerizing transglycosylase 2 (three linked units) (MPTG2)
   Undecaprenyl-diphospho-N-acetylmuramoyl-(N-acetylglucosamine)-L-ala-D-glu-meso-2,6-diaminopimeloyl-D-ala-D-ala [cytosol] + Two linked disacharide pentapeptide murein units (uncrosslinked, middle of chain) [periplasm] → H+ [cytosol] + Undecaprenyl diphosphate [cytosol] + Three linked disacharide pentapeptide murein units (uncrosslinked, middle of chain) [periplasm]
   Genes: mtgA [WP_004648206_1] or WP_004648572.1 or WP_034697101.1 or (WP_004648572.1 and WP_034697135.1) or (WP_034697101.1 and WP_034697135.1)

10. Murein crosslinking transpeptidase 1A:(A2pm->D-ala) (periplasm) (MCTP2App)
   Three linked disacharide pentapeptide murein units (uncrosslinked, middle of chain) → 2 D-Alanine + Three disacharide linked murein units (pentapeptide crosslinked tetrapeptide (A2pm->D-ala) tetrapeptide corsslinked tetrapeptide (A2pm->D-ala)) (middle of chain)  (periplasm)
   Genes: WP_004648572.1 or ftsI [WP_004650610_1] or WP_004651348.1 or WP_034697101.1

11. Murein D,D-carboxypeptidase (murein5px4px4p) (periplasm) (MDDCP2pp), EC 3.4.16.4
   H2O + Three disacharide linked murein units (pentapeptide crosslinked tetrapeptide (A2pm->D-ala) tetrapeptide corsslinked tetrapeptide (A2pm->D-ala)) (middle of chain) → D-Alanine + Three disacharide linked murein units (tetrapeptide crosslinked tetrapeptide (A2pm->D-ala) & tetrapeptide corsslinked tetrapeptide (A2pm->D-ala)) (middle of chain)  (periplasm)
   Genes: WP_004648438.1 or WP_004651579.1

Genes: WP_004648572.1, ftsI, WP_004651348.1, WP_034697101.1, WP_004648438.1, WP_004651579.1, mtgA, WP_034697135.1